One subsystem of Frankia_sp._Ccl3_SEED_model (yw595/SEED), a genome-scale metabolic model of Frankia sp.: 3 reactions and 2 genes.

reaction | equation | compartment | EC | gene rule | PMID
ATP:(d)GMP phosphotransferase | ATP + dGMP ⇌ ADP + dGDP | cytosol | 2.7.4.8 | peg.3157 | -
ATP:(d)GMP phosphotransferase | ATP + GMP ⇌ ADP + GDP | cytosol | 2.7.4.8 | peg.3157 | -
D-Glyceraldehyde-3-phosphate ketol-isomerase | Glyceraldehyde3-phosphate ⇌ Glycerone-phosphate | cytosol | 5.3.1.1 | peg.1620 | -

Subsystem: MLST